D-alanine biosynthesis in Paenibacillus faecis

Class: Amino-acid biosynthesis. Proteins placed by automatic annotation (unreviewed entries).

Sub-pathway: D-alanine from L-alanine
Step 1 of 1: alanine racemase (EC 5.1.1.1). Genes: alr (FRY98_15030, A0A5D0CRJ0), alr (FRY98_06055, A0A5D0D3R1)
  L-alanine = D-alanine [RHEA:20249]
